Organism: Pseudonocardia alni. Proteins placed by automatic annotation (unreviewed entries).

Sub-pathway: D-xylulose 5-phosphate from L-arabinose (bacterial route)
Step 1 of 3: L-arabinose isomerase (EC 5.3.1.4). Genes: araA (HDA37_000431, A0A852W2G4)
  beta-L-arabinopyranose = L-ribulose [RHEA:14821]
Step 2 of 3: ribulokinase (EC 2.7.1.16). Genes: araB (HDA37_000429, A0A852VZU2)
  D-ribulose + ATP = D-ribulose 5-phosphate + ADP + H(+) [RHEA:17601]
  L-ribulose + ATP = L-ribulose 5-phosphate + ADP + H(+) [RHEA:22072]

Pathway: L-arabinose degradation via L-ribulose (carbohydrate degradation) in Pseudonocardia alni.
